Ent-kaurene biosynthesis

Organism: Oryza sativa Indica Group
Source: Plant Reactome R-OSI-1119348; GO: ent-kaurene biosynthetic process (GO:0033332)

Inferred computationally, by protein orthology, from the curated rice pathway; names of forms and residue numbers follow that pathway's proteins.

Parent pathway: Secondary metabolism

Steps in order:

1. ent-copalyl diphosphate synthase
Inputs: geranylgeranyl diphosphate
Outputs: ent-copalyl diphosphate
Location: plastid stroma
Catalysed by: BGIOSGA006694 [chloroplast], ent-copalyl diphosphate synthase activity (EC 5.5.1.13)
Where:
  geranylgeranyl diphosphate = 2-trans,6-trans,10-trans-geranylgeranyl diphosphate
  ent-copalyl diphosphate = 5beta,9alpha,10alpha-labda-8(20),13-dien-15-yl diphosphate
Followed by: step 2

2. Ent-kaurene synthase
Inputs: ent-copalyl diphosphate [plastid stroma]
Outputs: PPi [chloroplast] + ent-kaur-16-ene [plastid stroma]
Catalysed by: Ent-kaurene synthase [chloroplast], ent-kaurene synthase activity (EC 4.2.3.19)
Where:
  ent-kaur-16-ene = ent-kaurene
  Ent-kaurene synthase = any of Homologues of ent-kaurene synthase, BGIOSGA017098
  Homologues of ent-kaurene synthase = any of BGIOSGA017096, BGIOSGA017097

Members (4): BGIOSGA006694, BGIOSGA017096, BGIOSGA017097, BGIOSGA017098